Glycosylphosphatidylinositol-anchor biosynthesis in Solanum tuberosum

Class: Glycolipid biosynthesis. Proteins placed by automatic annotation (unreviewed entries).

Other members. Genes: LOC102581340 (M0ZIB9), LOC102581482 (M0ZMQ7), PGSC0003DMG400003033 (M0ZTM1), LOC102587610 (M1AJ19), PGSC0003DMG400011666 (M1AUA6), PGSC0003DMG400012127 (M1AVX3), LOC102589397 (M1B427), LOC102585809 (M1B5G4), LOC102580422 (M1B6S1), LOC102578451 (M1BBN2), LOC102590580 (M1BH31), LOC102592961 (M1BH35), LOC102602237 (M1BI62), PGSC0003DMG400020700 (M1BUU2), PGSC0003DMG400021238 (M1BWQ7), LOC102593563 (M1C9G5), LOC102587734 (M1CW73), LOC102605992 (M1D555)
